One subsystem of Lactobacillus plantarum subsp. argentoratensis DSM 16365 (Tjmoutinho/Lactobacillus), a genome-scale metabolic model of Lactiplantibacillus argentoratensis DSM 16365: 5 reactions and 5 genes.
The model file names no subsystems; reactions are grouped by the subsystem or pathway that their identifiers have in BiGG, VMH, KEGG or MetaCyc, so a group may be only a fragment of its pathway.

- H2O + Cys-Gly <=> Glycine + L-Cysteine in the cytosol. L-cysteinylglycine dipeptidase (EC 3.4.11.1, 3.4.11.2, 3.4.11.23), encoded by 1423831_._3_._peg_._53 or 1423831_._3_._peg_._1078.
- ATP + Glycine + gamma-Glutamylcysteine => ADP + Phosphate + GSH + H+ in the cytosol. gamma-L-Glutamyl-L-cysteine:glycine ligase (ADP-forming) (EC 6.3.2.3), encoded by 1423831_._3_._peg_._2524.
- H2O2 + 2 GSH => 2 H2O + Oxidized glutathione in the cytosol. Glutathione:hydrogen-peroxide oxidoreductase (EC 1.11.1.9), encoded by 1423831_._3_._peg_._30 or 1423831_._3_._peg_._30.
- 2 GSH + H2S2O3 <=> H+ + Sulfite + Oxidized glutathione + H2S in the cytosol. Thiosulfate:thiol sulfurtransferase (EC 2.8.1.3), encoded by 1423831_._3_._peg_._594.
- ATP + L-Glutamate + L-Cysteine => ADP + Phosphate + H+ + gamma-Glutamylcysteine in the cytosol. L-Glutamate:L-cysteine gamma-ligase (ADP-forming) (EC 6.3.2.2), encoded by 1423831_._3_._peg_._2524.

Genes: 1423831_._3_._peg_._2524, 1423831_._3_._peg_._53, 1423831_._3_._peg_._1078, 1423831_._3_._peg_._30, 1423831_._3_._peg_._594

Subsystem: Glutathione metabolism